Poxalicum (Penicillium-GEMs), a genome-scale metabolic model of Penicillium oxalicum: subsystems with one or two reactions (part 1 of 4)
The model file names no subsystems; reactions are grouped by the subsystem or pathway that their identifiers have in BiGG, VMH, KEGG or MetaCyc, so a group may be only a fragment of its pathway.

1. no name RXN-13549
   phlorisovalerophenone → adhyperforin
   Genes: unknown gene
2. no name RXN-9135
   geranyl diphosphate + dimethylallyl diphosphate + H+ (PROTON_CCO-CYTOSOL) + diprenylphlorisobutyrophenone → 2 diphosphate + hyperforin
   Genes: unknown gene
Subsystem: hyperforin and adhyperforin biosynthesis

1. no name ENZRXN-24210
   geranylgeranyl diphosphate → phomopsene + diphosphate
   Genes: unknown gene
2. no name RXN-17086
   phomopsene → methyl phomopsenoate
   Genes: unknown gene
Subsystem: methyl phomopsenoate biosynthesis

1. no name SPERMACTRAN-ENZRXN
   spermidine + acetyl-CoA → H+ (PROTON_CCO-CYTOSOL) + CoA + N1-acetylspermidine
   Genes: PENSP6T00000009697
Subsystem: spermine and spermidine degradation I

1. no name ENZRXN-4223
   H2O + formaldehyde + NAD+ → formate + NADH + 2 H+ (PROTON_CCO-CYTOSOL)
   Genes: PENSP6T00000003892
Subsystem: formaldehyde oxidation IV (thiol-independent)

1. no name ENZRXN3O-10771
   an octanoyl-[acp] + a [lipoyl-carrier protein]-L-lysine → H+ (PROTON_CCO-CYTOSOL) + a [lipoyl-carrier protein] N6-octanoyl-L-lysine + a holo-[acyl-carrier protein]
   Genes: 1829
Subsystem: lipoate biosynthesis and incorporation I

1. no name ENZRXN3O-1335
   L-ornithine (L-ORNITHINE_CCO-CYTOSOL) + H+ (PROTON_CCO-CYTOSOL) → putrescine + CO2
   Genes: 5603
Subsystem: superpathway of L-arginine and L-ornithine degradation

1. no name ENZRXN-22951
   2 NADPH + fumitremorgin C + 2 H+ (PROTON_CCO-CYTOSOL) + 2 oxygen (OXYGEN-MOLECULE_CCO-CYTOSOL) → 12alpha,13alpha-dihydroxyfumitremorgin C + 2 NADP+ + 2 H2O
   Genes: 1059
2. no name ENZRXN-22958
   verruculogen + dimethylallyl diphosphate → fumitremorgin A + diphosphate
   Genes: 1061
Subsystem: fumitremorgin A biosynthesis

1. no name ENZRXN3O-51
   NAD+ + no name D-arabinofuranose → H+ (PROTON_CCO-CYTOSOL) + D-arabinono-1,4-lactone + NADH
   Genes: 856
2. no name ENZRXN3O-1478
   oxygen (OXYGEN-MOLECULE_CCO-CYTOSOL) + D-arabinono-1,4-lactone → hydrogen peroxide + dehydro-D-arabinono-1,4-lactone
   Genes: 540
Subsystem: dehydro-D-arabinono-1,4-lactone biosynthesis

1. no name _3.6.3.44-RXN
   H2O + a xenobiotic (Xenobiotic_CCO-CYTOSOL) + ATP (ATP_CCO-CYTOSOL) ⇌ a xenobiotic (Xenobiotic_CCO-EXTRACELLULAR) + phosphate (Pi_CCO-CYTOSOL) + ADP (ADP_CCO-CYTOSOL)
   Genes: 9546
2. no name ENZRXN-19923
   ATP (ATP_CCO-CYTOSOL) + glucosyl-oleandomycin (CPD-13949_CCO-CYTOSOL) + H2O → glucosyl-oleandomycin (CPD-13949_CCO-EXTRACELLULAR) + phosphate (Pi_CCO-CYTOSOL) + ADP (ADP_CCO-CYTOSOL) + H+ (PROTON_CCO-CYTOSOL)
   Genes: 9671
Subsystem: oleandomycin activation/inactivation

1. no name ENZRXN-11913
   acetyl-CoA + N6-Hydroxy-L-lysine → CoA + N6-acetyl-N6-hydroxy-L-lysine
   Genes: 2870
Subsystem: aerobactin biosynthesis

1. no name ENZRXN-22273
   an [L-2-aminoadipate carrier protein]-L-ornithine + 2-oxoglutarate ⇌ L-glutamate (GLT_CCO-CYTOSOL) + an [L-2-aminoadipate carrier protein]-L-glutamate 5-semialdehyde
   Genes: 3226
Subsystem: L-arginine biosynthesis IV (archaebacteria)

1. no name ENZRXN-13035
   4 S0 + 4 H2O + oxygen (OXYGEN-MOLECULE_CCO-CYTOSOL) → 2 hydrogen sulfide + 2 sulfite + 4 H+ (PROTON_CCO-CYTOSOL)
Subsystem: sulfur disproportionation II (aerobic)

1. LTD4 dipeptidase
   H2O + leukotriene-D4 → leukotriene-E4 + glycine (GLY_CCO-CYTOSOL)
   Genes: 7923
2. no name ENZRXN66-1849
   H2O + leukotriene A4 → leukotriene B4
   Genes: 4025
Subsystem: leukotriene biosynthesis

1. no name ENZRXN-15067
   H+ (PROTON_CCO-CYTOSOL) + 5'-oxoaverantin → (1'S,5'S)-averufin + H2O
   Genes: 6508
Subsystem: (1'S,5'S)-averufin biosynthesis

1. no name ENZRXN-16966
   S-adenosyl-L-methionine + (R)-noradrenaline → S-adenosyl-L-homocysteine + H+ (PROTON_CCO-CYTOSOL) + normetanephrine
   Genes: 9 or 903 or 9668
2. no name ENZRXN66-5924
   3,4-dihydroxyphenylglycolaldehyde + H2O + NAD+ → 2 H+ (PROTON_CCO-CYTOSOL) + 3,4-dihydroxymandelate + NADH
   Genes: 3884 or 7927
Subsystem: noradrenaline and adrenaline degradation

1. no name GLUTATHIONE-REDUCT-NADPH-ENZRXN
   NADPH + H+ (PROTON_CCO-CYTOSOL) + glutathione disulfide → 2 glutathione + NADP+
   Genes: 551
Subsystem: glutathione-peroxide redox reactions

1. no name ENZRXN-5201
   D-glucopyranose 6-phosphate → 1D-myo-inositol 3-monophosphate
   Genes: 3050
2. no name ENZRXN-5202
   1D-myo-inositol 3-monophosphate + H2O → phosphate (Pi_CCO-CYTOSOL) + myo-inositol (MYO-INOSITOL_CCO-CYTOSOL)
   Genes: 7214
Subsystem: myo-inositol biosynthesis

1. no name ENZRXN-16137
   histamine + oxygen (OXYGEN-MOLECULE_CCO-CYTOSOL) + H2O → ammonium (AMMONIUM_CCO-CYTOSOL) + imidazole acetaldehyde + hydrogen peroxide
   Genes: 2093
Subsystem: histamine degradation

1. luteolin triglucoronide beta-glucuronidase
   luteolin 7-O-[beta-D-glucosyluronate-(1,2)-beta-D-glucosiduronate]-4'-O-beta-D-glucosiduronate + H2O → luteolin 7-O-beta-D-diglucuronide + beta-D-glucuronate
   Genes: 1939
2. luteolin monoglucuronide beta-glucuronidase
   luteolin 7-O-beta-D-glucuronide + H2O → luteolin + H+ (PROTON_CCO-CYTOSOL) + beta-D-glucuronate
   Genes: 1939
Subsystem: luteolin triglucuronide degradation

1. alpha-D-galactoside galactohydrolase
   melibiose + H2O → D-galactopyranose (D-galactopyranose_CCO-CYTOSOL) + D-glucopyranose (Glucopyranose_CCO-CYTOSOL)
   Genes: 2502 or 3386
Subsystem: melibiose degradation

1. no name ENZRXN-1482
   S-methyl-5'-thioadenosine + phosphate (Pi_CCO-CYTOSOL) → S-methyl-5-thio-alpha-D-ribose 1-phosphate + adenine (ADENINE_CCO-CYTOSOL)
   Genes: 8786
Subsystem: S-methyl-5'-thioadenosine degradation II

1. no name ENZRXN-901
   L-proline (PRO_CCO-CYTOSOL) → D-proline
   Genes: 2715
Subsystem: L-arginine degradation (Stickland reaction)

1. no name ENZRXN-481
   acetate + ATP (ATP_CCO-CYTOSOL) ⇌ acetyl phosphate + ADP (ADP_CCO-CYTOSOL)
   Genes: 5120
2. no name ENZRXN-14534
   ATP (ATP_CCO-CYTOSOL) + CoA + acetate → acetyl-CoA + diphosphate + AMP
   Genes: 8383
Subsystem: superpathway of acetate utilization and formation

1. no name ENZRXN-23213
   NADPH + 2 oxygen (OXYGEN-MOLECULE_CCO-CYTOSOL) + candicinolide → 18-carboxy candicinolide + 2 H2O + NADP+
   Genes: 2398
Subsystem: candicidin biosynthesis

1. 4-methylsalicylate hydroxylase
   NADH + oxygen (OXYGEN-MOLECULE_CCO-CYTOSOL) + 4-methylsalicylate + 2 H+ (PROTON_CCO-CYTOSOL) → 4-methylcatechol + CO2 + NAD+ + H2O
   Genes: 4586 or 5929
2. 5-methylsalicylate hydroxylase
   5-methylsalicylate + NADH + oxygen (OXYGEN-MOLECULE_CCO-CYTOSOL) + 2 H+ (PROTON_CCO-CYTOSOL) → 4-methylcatechol + NAD+ + CO2 + H2O
   Genes: 4586 or 5929
Subsystem: methylsalicylate degradation

1. no name ENZRXN-13066
   2 an oxidized c-type cytochrome + sulfite + H2O → 2 H+ (PROTON_CCO-CYTOSOL) + 2 a reduced c-type cytochrome + sulfate (SULFATE_CCO-CYTOSOL)
   Genes: 8816
Subsystem: sulfite oxidation I

1. no name ENZRXN-15287
   L-leucine (LEU_CCO-CYTOSOL) + 4 ATP (ATP_CCO-CYTOSOL) + L-ornithine (L-ORNITHINE_CCO-CYTOSOL) + L-valine (VAL_CCO-CYTOSOL) + D-phenylalanyl-[gramicidin-S synthetase] + L-proline (PRO_CCO-CYTOSOL) → D-phenylalanyl-L-prolyl-L-valyl-L-ornithyl-L-leucyl-[NRPS-pcp] + 4 AMP + 4 H+ (PROTON_CCO-CYTOSOL) + 4 diphosphate
   Genes: 8124
2. no name ENZRXN-15288
   2 D-phenylalanyl-L-prolyl-L-valyl-L-ornithyl-L-leucyl-[NRPS-pcp] → 2 H+ (PROTON_CCO-CYTOSOL) + gramicidin S + 2 a gramicidin-S synthetase
   Genes: 8124
Subsystem: gramicidin S biosynthesis

1. no name ENZRXN-20345
   agmatine + H2O → N-carbamoylputrescine + ammonium (AMMONIUM_CCO-CYTOSOL)
   Genes: 3823
Subsystem: L-arginine degradation IV (arginine decarboxylase/agmatine deiminase pathway)

1. no name ENZRXN-2907
   acetyl-CoA + a [pyruvate dehydrogenase E2 protein] N6-dihydrolipoyl-L-lysine → CoA + a [pyruvate dehydrogenase E2 protein] N6-S-acetyldihydrolipoyl-L-lysine
   Genes: 2141
Subsystem: superpathway of acetyl-CoA biosynthesis

1. no name ENZRXN-9103
   alpha-D-galactose + ATP (ATP_CCO-CYTOSOL) → alpha-D-galactose 1-phosphate + H+ (PROTON_CCO-CYTOSOL) + ADP (ADP_CCO-CYTOSOL)
   Genes: 4727
2. no name ENZRXN-17928
   H+ (PROTON_CCO-CYTOSOL) + UTP + alpha-D-galactose 1-phosphate → diphosphate + UDP-alpha-D-galactose
   Genes: 3132
Subsystem: D-galactose detoxification

1. no name ENZRXN-1302
   nitrate (NITRATE_CCO-CYTOSOL) + NADH + H+ (PROTON_CCO-CYTOSOL) → NAD+ + nitrite + H2O
   Genes: 2449
Subsystem: nitrate reduction II (assimilatory)

1. no name ENZRXN-23987
   oxygen (OXYGEN-MOLECULE_CCO-CYTOSOL) + caffealdehyde → (2E,4Z,5E)-2-hydroxy-7-oxo-(2-oxoethylidene)hepta-2,5-dienoate + H+ (PROTON_CCO-CYTOSOL)
   Genes: 3448
2. no name ENZRXN-23988
   caffealdehyde + oxygen (OXYGEN-MOLECULE_CCO-CYTOSOL) → H+ (PROTON_CCO-CYTOSOL) + (2E,4Z,6E)-5-formyl-2-hydroxy-8-oxoocta-2,4,6-trienoate
   Genes: 3448
Subsystem: arabidopyrone biosynthesis

1. no name ENZRXN66-768
   beta-D-fructofuranose 6-phosphate + ATP (ATP_CCO-CYTOSOL) → H+ (PROTON_CCO-CYTOSOL) + ADP (ADP_CCO-CYTOSOL) + beta-D-fructose 2,6-bisphosphate
   Genes: 2396
2. no name ENZRXN66-178
   H2O + beta-D-fructose 2,6-bisphosphate → phosphate (Pi_CCO-CYTOSOL) + beta-D-fructofuranose 6-phosphate
   Genes: 2218
Subsystem: fructose 2,6-bisphosphate biosynthesis

1. no name ENZRXN-15171
   H2O + lauroyl-CoA (LAUROYLCOA-CPD_CCO-CYTOSOL) → laurate + H+ (PROTON_CCO-CYTOSOL) + CoA
   Genes: 1385
2. butanoate:CoA ligase (AMP-forming)
   ATP (ATP_CCO-CYTOSOL) + CoA + 7-hydroxylaurate → 7-hydroxylauroyl-CoA + AMP + diphosphate
   Genes: 9111
Subsystem: sporopollenin precursors biosynthesis

1. no name ENZRXN-14419
   H2O + biuret → urea-1-carboxylate + ammonium (AMMONIUM_CCO-CYTOSOL)
   Genes: 4395
Subsystem: cyanurate degradation

1. no name GLUCOSE-1-DEHYDROGENASE-NAD+-RXN
   D-glucopyranose (Glucopyranose_CCO-CYTOSOL) + NAD+ ⇌ NADH + D-glucono-1,5-lactone + H+ (PROTON_CCO-CYTOSOL)
   Genes: 2160
Subsystem: Pentose phosphate pathway

1. no name ENZRXN66-1041
   oxygen (OXYGEN-MOLECULE_CCO-CYTOSOL) + L-cysteine (CYS_CCO-CYTOSOL) → 3-sulfinoalanine + H+ (PROTON_CCO-CYTOSOL)
   Genes: 4508
Subsystem: L-cysteine degradation I

1. no name ENZRXN-23538
   H2O + CO2 → H+ (PROTON_CCO-CYTOSOL) + hydrogencarbonate
2. carbamate hydro-lyase
   hydrogencarbonate + cyanate + H+ (PROTON_CCO-CYTOSOL) → CO2 + carbamate
   Genes: 7759
Subsystem: cyanate degradation

1. no name ENZRXN-19920
   NADPH + H+ (PROTON_CCO-CYTOSOL) + dTDP-4-dehydro-2,6-dideoxy-alpha-D-threo-hexopyranose → dTDP-beta-D-oliose + NADP+
   Genes: 2407
Subsystem: dTDP-D-olivose, dTDP-D-oliose and dTDP-D-mycarose biosynthesis

1. no name INOSINEKIN-ENZRXN
   inosine + ATP (ATP_CCO-CYTOSOL) → H+ (PROTON_CCO-CYTOSOL) + ADP (ADP_CCO-CYTOSOL) + IMP
   Genes: 9325
Subsystem: adenine and adenosine salvage V

1. no name ENZRXN-21880
   3-methylbutanol + NAD(P)+ ⇌ H+ (PROTON_CCO-CYTOSOL) + NAD(P)H + 3-methylbutanal
   Genes: 1400 or 3776
Subsystem: L-leucine degradation III

1. no name ENZRXN-17576
   NADH + H+ (PROTON_CCO-CYTOSOL) + glycerone phosphate → NAD+ + sn-glycerol 3-phosphate
   Genes: 4518
Subsystem: glycerol-3-phosphate shuttle

1. no name ENZRXN-17074
   H2O + 1D-myo-inositol 1-monophosphate → phosphate (Pi_CCO-CYTOSOL) + myo-inositol (MYO-INOSITOL_CCO-CYTOSOL)
   Genes: 7214
2. no name ENZRXN-11206
   1D-myo-inositol 2-monophosphate + H2O → myo-inositol (MYO-INOSITOL_CCO-CYTOSOL) + phosphate (Pi_CCO-CYTOSOL)
   Genes: 1451 or 7214
Subsystem: phytate degradation I

1. 5'-deoxy-5'-fluoroadenosine phosphorylase
   5'-deoxy-5'-fluoroadenosine + phosphate (Pi_CCO-CYTOSOL) → adenine (ADENINE_CCO-CYTOSOL) + 5-fluoro-5-deoxy-D-ribose 1-phosphate
   Genes: 8786
Subsystem: fluoroacetate and fluorothreonine biosynthesis

1. no name ENZRXN-21248
   methanethiol + O-acetyl-L-homoserine → acetate + H+ (PROTON_CCO-CYTOSOL) + L-methionine (MET_CCO-CYTOSOL)
   Genes: 9108
Subsystem: S-methyl-5-thio-alpha-D-ribose 1-phosphate degradation II

1. no name ENZRXN-18507
   1-amino-2-phosphorylethylphosphonate + an L-leucyl-[tRNAleu] → phosphate (Pi_CCO-CYTOSOL) + [1-(2-amino-4-methylpentanamido)ethenyl]phosphonate + a tRNAleu
   Genes: 6992
Subsystem: dehydrophos biosynthesis

1. no name ENZRXN-18546
   NAD+ + 4'-apo-beta-carotenal + H2O → 2 H+ (PROTON_CCO-CYTOSOL) + NADH + neurosporaxanthin
   Genes: 8267
Subsystem: neurosporaxanthin biosynthesis

1. no name ENZRXN-22409
   H2O + 1-18:1-2-lysophosphatidylethanolamine → H+ (PROTON_CCO-CYTOSOL) + oleate + sn-glycero-3-phosphoethanolamine
   Genes: 1296
2. glycerophosphorylethanolamine phosphodiesterase
   sn-glycero-3-phosphoethanolamine + H2O → H+ (PROTON_CCO-CYTOSOL) + sn-glycerol 3-phosphate + ethanolamine
   Genes: 6056
Subsystem: phospholipid remodeling (phosphatidylethanolamine, yeast)

1. no name ENZRXN-20099
   (R)-NADPHX → (S)-NADPHX
   Genes: 9584
Subsystem: NADPH repair (prokaryotes)

1. no name ENZRXN-9652
   oxygen (OXYGEN-MOLECULE_CCO-CYTOSOL) + spermidine + H2O → 4-aminobutanal + hydrogen peroxide + propane-1,3-diamine
   Genes: 9945 or 3466
2. no name ENZRXN-9724
   oxygen (OXYGEN-MOLECULE_CCO-CYTOSOL) + spermine + H2O → hydrogen peroxide + propane-1,3-diamine + 1-(3-aminopropyl)-4-aminobutanal
   Genes: 3466
Subsystem: spermine and spermidine degradation II

1. no name ENZRXN-17004
   oxygen (OXYGEN-MOLECULE_CCO-CYTOSOL) + H2O + xanthine (XANTHINE_CCO-CYTOSOL) → hydrogen peroxide + urate
   Genes: 8403
Subsystem: caffeine degradation III (bacteria, via demethylation)

1. phytol dehydrogenase
   phytol + NAD+ → H+ (PROTON_CCO-CYTOSOL) + phytenal + NADH
   Genes: 1273
2. no name ENZRXN66-19597
   phytenal + H2O + NAD+ → phytenate + NADH + 2 H+ (PROTON_CCO-CYTOSOL)
   Genes: 1368
Subsystem: phytol degradation

1. octanoyl-CoA ligase
   CoA + ATP (ATP_CCO-CYTOSOL) + octanoate → diphosphate + AMP + octanoyl-CoA (CPD-196_CCO-CYTOSOL)
   Genes: 22
2. no name ENZRXN-3401
   1-octanol + an oxidized electron acceptor → 1-octanal + a reduced electron acceptor
   Genes: 7203
Subsystem: octane oxidation

1. no name ENZRXN-13140
   3'-phosphoadenylyl-sulfate + a reduced thioredoxin → 2 H+ (PROTON_CCO-CYTOSOL) + adenosine 3',5'-bisphosphate + an oxidized thioredoxin + sulfite
   Genes: 1993
2. no name ENZRXN-685
   3 NADPH + 5 H+ (PROTON_CCO-CYTOSOL) + sulfite → 3 NADP+ + 3 H2O + hydrogen sulfide
   Genes: 7638
Subsystem: superpathway of L-methionine biosynthesis (by sulfhydrylation)

1. no name _15-OXOPROSTAGLANDIN-13-REDUCTASE-RXN
   (5Z)-(15S)-11-alpha-hydroxy-9,15-dioxoprostanoate + NAD(P)+ ⇌ NAD(P)H + 15-dehydro-prostaglandin E2 + H+ (PROTON_CCO-CYTOSOL)
   Genes: 782
Subsystem: arachidonate metabolites biosynthesis

1. no name ENZRXN66-5927
   H2O + 4-acetamidobutanal + NAD+ → NADH + 4-acetamidobutanoate + 2 H+ (PROTON_CCO-CYTOSOL)
   Genes: 3884 or 7927
Subsystem: putrescine degradation III

1. no name ENZRXN-24111
   3-hydroxy-5-methyl-benzoate + oxygen (OXYGEN-MOLECULE_CCO-CYTOSOL) + NADH + H+ (PROTON_CCO-CYTOSOL) → H2O + 3-methylgentisate + NAD+
   Genes: 4223 or 5000 or 5982
2. no name ENZRXN-24110
   H+ (PROTON_CCO-CYTOSOL) + 3-hydroxy-4-methyl-benzoate + oxygen (OXYGEN-MOLECULE_CCO-CYTOSOL) + NADH → H2O + 4-methylgentisate + NAD+
   Genes: 4223 or 5000 or 5982
Subsystem: 2,5-xylenol and 3,5-xylenol degradation

1. no name ENZRXN0-6318
   ATP (ATP_CCO-CYTOSOL) + L-aspartate (L-ASPARTATE_CCO-CYTOSOL) + ammonium (AMMONIUM_CCO-CYTOSOL) → H+ (PROTON_CCO-CYTOSOL) + diphosphate + AMP + L-asparagine (ASN_CCO-CYTOSOL)
   Genes: 8456
Subsystem: L-asparagine biosynthesis II

1. no name ENZRXN-3284
   NAD+ + cyclohexanol → cyclohexanone + H+ (PROTON_CCO-CYTOSOL) + NADH
   Genes: 9354
2. 6-hexanolide hydrolysis
   epsilon-caprolactone + H2O → H+ (PROTON_CCO-CYTOSOL) + 6-hydroxyhexanoate
   Genes: 3244
Subsystem: cyclohexanol degradation

1. no name ENZRXN0-1507
   ATP (ATP_CCO-CYTOSOL) + CoA + propanoate → AMP + propanoyl-CoA + diphosphate
   Genes: 4067
Subsystem: beta-alanine biosynthesis II

1. no name ENZRXN-15112
   NADPH + (2E)-2-ethylidene-4-hydroxy-5-methyl-3(2H)-furanone + H+ (PROTON_CCO-CYTOSOL) → homofuraneol + NADP+
   Genes: 1161 or 3682
Subsystem: homofuraneol biosynthesis

1. no name ENZRXNQT-4922
   H+ (PROTON_CCO-CYTOSOL) + NADPH + 12-oxo-cis-10,15-phytodienoate → 3-oxo-2-(cis-2'-pentenyl)-cyclopentane-1-octanoate + NADP+
   Genes: 5195 or 8412
Subsystem: jasmonic acid biosynthesis

1. no name ENZRXN-23060
   L-alanine (L-ALPHA-ALANINE_CCO-CYTOSOL) + ATP (ATP_CCO-CYTOSOL) + fumiquinazoline F-indoline-2',3'-diol → diphosphate + H+ (PROTON_CCO-CYTOSOL) + H2O + AMP + fumiquinazoline A
   Genes: 1333
2. fumiquinazoline A oxidase
   oxygen (OXYGEN-MOLECULE_CCO-CYTOSOL) + fumiquinazoline A → fumiquinazoline C + hydrogen peroxide
   Genes: 9714
Subsystem: fumiquinazoline D biosynthesis

1. no name ENZRXN-15178
   stearoyl-CoA (STEAROYL-COA_CCO-CYTOSOL) + H2O → CoA + H+ (PROTON_CCO-CYTOSOL) + stearate
   Genes: 1385
2. no name ENZRXN-15146
   palmitoyl-CoA (PALMITYL-COA_CCO-CYTOSOL) + malonyl-CoA + H+ (PROTON_CCO-CYTOSOL) → CO2 + CoA + 3-oxo-stearoyl-CoA
   Genes: 9842
Subsystem: stearate biosynthesis I (animals and fungi)

1. 3,4,15-triacetylnivalenol 3-esterase
   H2O + 3,4,15-triacetylnivalenol → 4,15-diacetylnivalenol + acetate + H+ (PROTON_CCO-CYTOSOL)
   Genes: 8926
2. no name ENZRXN-24258
   2 oxygen (OXYGEN-MOLECULE_CCO-CYTOSOL) + 3,4,15-triacetoxyscirpenol + 2 NADPH + 2 H+ (PROTON_CCO-CYTOSOL) → 7,8-dihydroxy-3,4,15-triacetoxyscirpenol + 2 NADP+ + 2 H2O
   Genes: 1423
Subsystem: nivalenol biosynthesis

1. no name ENZRXN-17741
   aldehydo-L-galactonate → 2-dehydro-3-deoxy-L-galactonate + H2O
   Genes: 3723
2. no name ENZRXN-17742
   2-dehydro-3-deoxy-L-galactonate → pyruvate + L-glyceraldehyde
   Genes: 5138
Subsystem: D-galacturonate degradation III

1. no name ENZRXN6666-4125
   dopamine + S-adenosyl-L-methionine → H+ (PROTON_CCO-CYTOSOL) + 3-methoxytyramine + S-adenosyl-L-homocysteine
   Genes: 9 or 903 or 9668
Subsystem: superpathway of betalain biosynthesis

1. no name ENZRXN-1601
   H2O + agmatine → urea (UREA_CCO-CYTOSOL) + putrescine
   Genes: 1169 or 7332
2. no name ENZRXN-11889
   NAD+ + H2O + 4-aminobutanal → 4-aminobutanoate (4-AMINO-BUTYRATE_CCO-CYTOSOL) + 2 H+ (PROTON_CCO-CYTOSOL) + NADH
   Genes: 3884 or 5527 or 7927
Subsystem: superpathway of L-arginine, putrescine, and 4-aminobutanoate degradation

1. no name ENZRXN-19393
   beta-alanine + gamma-L-glutamyl-L-cysteine + ATP (ATP_CCO-CYTOSOL) → phosphate (Pi_CCO-CYTOSOL) + homoglutathione + H+ (PROTON_CCO-CYTOSOL) + ADP (ADP_CCO-CYTOSOL)
   Genes: 9298
Subsystem: homoglutathione biosynthesis

1. no name ENZRXN-22212
   ATP (ATP_CCO-CYTOSOL) + D-tagatofuranose 6-phosphate → ADP (ADP_CCO-CYTOSOL) + H+ (PROTON_CCO-CYTOSOL) + D-tagatofuranose 1,6-bisphosphate
   Genes: 1266
2. no name TAGAALDOL1-ENZRXN
   D-tagatofuranose 1,6-bisphosphate → glycerone phosphate + D-glyceraldehyde 3-phosphate
   Genes: 7239
Subsystem: galactitol degradation

1. no name ENZRXN-23696
   NAD+ + 2-dehydro-3-deoxy-D-gluconate ⇌ NADH + H+ (PROTON_CCO-CYTOSOL) + 3-deoxy-D-glycero-2,5-hexodiulosonate
   Genes: 297
Subsystem: 4-deoxy-L-threo-hex-4-enopyranuronate degradation

1. no name ENZRXN-13924
   D-xylulose 5-phosphate + phosphate (Pi_CCO-CYTOSOL) → H2O + acetyl phosphate + D-glyceraldehyde 3-phosphate
   Genes: 635
2. phosphogluconate dehydrogenase [NAD(P)+-dependent, decarboxylating]
   D-gluconate 6-phosphate + NAD(P)+ → NAD(P)H + CO2 + D-ribulose 5-phosphate
   Genes: 8828
Subsystem: heterolactic fermentation

1. no name ENZRXN-23451
   2 H+ (PROTON_CCO-CYTOSOL) + a [glycerolipid]-oleate + oxygen (OXYGEN-MOLECULE_CCO-CYTOSOL) + 2 a ferrocytochrome b5 → 2 a ferricytochrome b5 + 2 H2O + a [glycerolipid]-linoleate
   Genes: 640
Subsystem: linoleate biosynthesis I (plants)

1. no name ENZRXN-21197
   5-amino-6-(5-phospho-D-ribosylamino)uracil + H+ (PROTON_CCO-CYTOSOL) + NADPH → 5-amino-6-(5-phospho-D-ribitylamino)uracil + NADP+
   Genes: 5777
Subsystem: toxoflavin biosynthesis

1. no name ENZRXN-11719
   H+ (PROTON_CCO-CYTOSOL) + 3-cyano-L-alanine + 2 H2O → ammonium (AMMONIUM_CCO-CYTOSOL) + L-aspartate (L-ASPARTATE_CCO-CYTOSOL)
   Genes: 7406
2. no name ENZRXN-20790
   H2O + 3-cyano-L-alanine + H+ (PROTON_CCO-CYTOSOL) → L-asparagine (ASN_CCO-CYTOSOL)
   Genes: 7406
Subsystem: cyanide detoxification I

1. no name RXN-14194
   NADPH + H+ (PROTON_CCO-CYTOSOL) + trans-hexadec-2-enoyl-CoA → palmitoyl-CoA (PALMITYL-COA_CCO-CYTOSOL) + NADP+
   Genes: 1202
Subsystem: sphingosine and sphingosine-1-phosphate metabolism

1. no name ENZRXN-17849
   5-phospho-alpha-D-ribose 1-diphosphate + guanine (GUANINE_CCO-CYTOSOL) → GMP + diphosphate
   Genes: 5709
2. no name ENZRXN-12187
   guanosine + ATP (ATP_CCO-CYTOSOL) → H+ (PROTON_CCO-CYTOSOL) + ADP (ADP_CCO-CYTOSOL) + GMP
   Genes: 9325
Subsystem: superpathway of guanine and guanosine salvage

1. no name ENZRXN-16976
   chromopyrrolate + 2 oxygen (OXYGEN-MOLECULE_CCO-CYTOSOL) + 2 NADH + 4 H+ (PROTON_CCO-CYTOSOL) → 2 CO2 + K-252c + 2 NAD+ + 3 H2O
   Genes: 9167
Subsystem: K-252 biosynthesis

1. no name ENZRXN-14480
   NADPH + H+ (PROTON_CCO-CYTOSOL) + acetoacetyl-CoA → (3R)-3-hydroxybutanoyl-CoA + NADP+
   Genes: 5712
Subsystem: acetyl-CoA fermentation to butanoate II

1. no name ENZRXN-19
   pyruvate + putrescine ⇌ L-alanine (L-ALPHA-ALANINE_CCO-CYTOSOL) + 4-aminobutanal
   Genes: 60
Subsystem: putrescine degradation V

1. (Z)-11-hexadecenoyl-CoA (E,Z)-10,12 desaturase
   a reduced electron acceptor + oxygen (OXYGEN-MOLECULE_CCO-CYTOSOL) + (11Z)-hexadecenoyl-CoA → an oxidized electron acceptor + (10E,12Z)-10,12-hexadecadienoyl-CoA + 2 H2O
   Genes: 2126
Subsystem: bombykol biosynthesis

1. no name ENZRXN-21791
   S-adenosyl-L-methionine + pyruvate + an N1-methylguanine37 in tRNAPhe → 5'-deoxyadenosine + CO2 + H2O + 4-demethylwyosine37 in tRNAPhe + L-methionine (MET_CCO-CYTOSOL)
   Genes: 7922
Subsystem: wybutosine biosynthesis

1. no name ENZRXN0-1501
   (2S,3S)-2-methylcitrate → cis-2-methylaconitate + H2O
   Genes: 3486
Subsystem: 2-methylcitrate cycle I

1. no name ENZRXN-22357
   oxygen (OXYGEN-MOLECULE_CCO-CYTOSOL) + 5-O-beta-mycaminosyltylactone + NADPH + H+ (PROTON_CCO-CYTOSOL) → H2O + NADP+ + 20-hydroxy-5-O-mycaminosyltylactone
   Genes: 2398
2. no name ENZRXN-22366
   20-hydroxy-5-O-mycaminosyltylactone + NADP+ → H+ (PROTON_CCO-CYTOSOL) + NADPH + 20-oxo-5-O-beta-mycaminosyltylactone
   Genes: 2398
Subsystem: tylosin biosynthesis

1. no name RXN-16020
   NAD(P)H + 3-oxo-icosatetraenoyl-CoA + H+ (PROTON_CCO-CYTOSOL) → (8Z,11Z,14Z,17Z)-3-hydroxy-icosa-8,11,14,17-tetraenoyl-CoA + NAD(P)+
   Genes: 3135
2. no name RXN-16022
   a reduced electron acceptor + (2E,8Z,11Z,14Z,17Z)-icosa-2,8,11,14,17-pentaenoyl-CoA → (8Z,11Z,14Z,17Z)-icosa-8,11,14,17-tetraenoyl-CoA + an oxidized electron acceptor
   Genes: 6683
Subsystem: icosapentaenoate biosynthesis I (lower eukaryotes)

1. no name ENZRXN-18765
   (S)-malyl-CoA ⇌ acetyl-CoA + glyoxylate
   Genes: 4224
2. no name ENZRXN-3901
   NAD(P)H + H+ (PROTON_CCO-CYTOSOL) + hydroxypyruvate → D-glycerate + NAD(P)+
   Genes: 5129
Subsystem: formaldehyde assimilation I (serine pathway)

1. no name ENZRXN-7864
   quercetin + oxygen (OXYGEN-MOLECULE_CCO-CYTOSOL) → 2-protocatechuoylphloroglucinolcarboxylate + carbon monoxide
   Genes: 6257
Subsystem: rutin degradation

1. no name SUCCORNTRANSAM-ENZRXN
   N2-succinyl-L-ornithine + 2-oxoglutarate ⇌ N2-succinyl-L-glutamate 5-semialdehyde + L-glutamate (GLT_CCO-CYTOSOL)
   Genes: 3226
Subsystem: L-arginine degradation II (AST pathway)

1. no name ENZRXN-20033
   NADPH + H+ (PROTON_CCO-CYTOSOL) + daidzein → (S)-dihydrodaidzein + NADP+
   Genes: 4123
Subsystem: coumestrol biosynthesis

1. no name ENZRXN0-8124
   uroporphyrinogen-III + 2 S-adenosyl-L-methionine → precorrin-2 + 2 S-adenosyl-L-homocysteine + H+ (PROTON_CCO-CYTOSOL)
   Genes: 2143
Subsystem: Porphyrin and chlorophyll metabolism

1. no name ENZRXN-23007
   oxygen (OXYGEN-MOLECULE_CCO-CYTOSOL) + NADPH + 13-desoxypaxilline + H+ (PROTON_CCO-CYTOSOL) → paspalicine + 2 H2O + NADP+
   Genes: 806
2. no name ENZRXN-23008
   oxygen (OXYGEN-MOLECULE_CCO-CYTOSOL) + H+ (PROTON_CCO-CYTOSOL) + paspalicine + NADPH → paspalinine + H2O + NADP+
   Genes: 806
Subsystem: aflatrem biosynthesis

1. no name ENZRXN0-7771
   prephenate + S-adenosyl-L-methionine → 2-oxo-3-phenylpropanoate + H2O + S-adenosyl-S-carboxymethyl-L-homocystein
Subsystem: 5-(carboxymethoxy)uridine biosynthesis

1. no name ENZRXN-12738
   ATP (ATP_CCO-CYTOSOL) + CoA + citrate (CIT_CCO-CYTOSOL) → phosphate (Pi_CCO-CYTOSOL) + acetyl-CoA + oxaloacetate (OXALACETIC_ACID_CCO-CYTOSOL) + ADP (ADP_CCO-CYTOSOL)
   Genes: 7892
Subsystem: reductive TCA cycle I

1. no name ENZRXN-14313
   H+ (PROTON_CCO-CYTOSOL) + NADPH + nitrate (NITRATE_CCO-CYTOSOL) → NADP+ + H2O + nitrite
   Genes: 367
2. no name ENZRXN-13241
   nitrite + 5 H+ (PROTON_CCO-CYTOSOL) + 3 NAD(P)H → 2 H2O + ammonium (AMMONIUM_CCO-CYTOSOL) + 3 NAD(P)+
   Genes: 368
Subsystem: nitrate reduction V (assimilatory)

1. no name ENZRXN-14452
   L-glutamate (GLT_CCO-CYTOSOL) + ATP (ATP_CCO-CYTOSOL) + isopropylamine → gamma-glutamyl-isopropylamide + H+ (PROTON_CCO-CYTOSOL) + ADP (ADP_CCO-CYTOSOL) + phosphate (Pi_CCO-CYTOSOL)
   Genes: 4201
Subsystem: isopropylamine degradation

1. no name ISOCITLYASE-ENZRXN
   D-threo-isocitrate (THREO-DS-ISO-CITRATE_CCO-CYTOSOL) → glyoxylate + succinate (SUC_CCO-CYTOSOL)
   Genes: 8266
Subsystem: TCA cycle IV (2-oxoglutarate decarboxylase)

1. no name ENZRXN-2141
   4-carboxybenzyl alcohol + NAD+ → H+ (PROTON_CCO-CYTOSOL) + 4-carboxybenzaldehyde + NADH
   Genes: 9834
Subsystem: 4-toluenecarboxylate degradation

1. no name ENZRXN66-4492
   ATP (ATP_CCO-CYTOSOL) + a [ubiquitin] C-terminal glycine + an [E1 ubiquitin-activating enzyme]-L-cysteine → an S-ubiquitinyl-[E1 ubiquitin-activating enzyme]-L-cysteine + diphosphate + AMP
   Genes: 7665
2. no name ENZRXN-19398
   an S-ubiquitinyl-[E1 ubiquitin-activating enzyme]-L-cysteine + an [E2 ubiquitin-conjugating enzyme]-L-cysteine → an S-ubiquitinyl-[E2 ubiquitin-conjugating enzyme]-L-cysteine + an [E1 ubiquitin-activating enzyme]-L-cysteine
   Genes: 1561
Subsystem: protein ubiquitination

1. no name ENZRXN-11952
   coniferin + H2O → coniferyl alcohol + D-glucopyranose (Glucopyranose_CCO-CYTOSOL)
   Genes: 1272
Subsystem: coniferin metabolism

1. no name ENZRXN-25165
   UDP-N-acetyl-alpha-D-glucosamine → UDP-N-acetyl-alpha-D-galactosamine
   Genes: 7273
Subsystem: UDP-N-acetyl-D-galactosamine biosynthesis I

1. no name QUEUOSINE-TRNA-RIBOSYLTRANSFERASE-RXN
   queuine + a guanine34 in tRNA ⇌ guanine (GUANINE_CCO-CYTOSOL) + a queuosine34 in tRNA
   Genes: 5696
Subsystem: queuosine biosynthesis II (queuine salvage)

1. no name ENZRXN-21269
   dCMP + ATP (ATP_CCO-CYTOSOL) → ADP (ADP_CCO-CYTOSOL) + dCDP
   Genes: 879
Subsystem: pyrimidine deoxyribonucleotide phosphorylation

1. no name ENZRXN-24232
   oxygen (OXYGEN-MOLECULE_CCO-CYTOSOL) + (6Z,9Z,12Z,15Z,18Z)-tetracosapentaenoyl-CoA → (2E,6Z,9Z,12Z,15Z,18Z)-tetracosahexaenoyl-CoA + hydrogen peroxide
   Genes: 5079
Subsystem: (4Z,7Z,10Z,13Z,16Z)-docosapentaenoate biosynthesis (6-desaturase)

1. no name ENZRXN-14619
   H2O + NADP+ + acetaldehyde → NADPH + 2 H+ (PROTON_CCO-CYTOSOL) + acetate
   Genes: 8267
Subsystem: pyruvate fermentation to acetate VIII

1. no name ENZRXN-19446
   acetyl-CoA + propanoyl-CoA ⇌ CoA + beta-ketovaleryl-CoA
   Genes: 3098 or 701
Subsystem: 4-oxopentanoate degradation

1. no name ENZRXN-17194
   CoA + H+ (PROTON_CCO-CYTOSOL) + acrylate → acryloyl-CoA + H2O
   Genes: 1203
Subsystem: acrylate degradation

1. no name ENZRXN-14710
   7 isopentenyl diphosphate + (2E,6E)-farnesyl diphosphate → 7 diphosphate + all-trans-decaprenyl diphosphate
   Genes: 1609
Subsystem: all-trans-decaprenyl diphosphate biosynthesis

1. no name ENZRXN-23301
   a glycerolipid + oleoyl-CoA → CoA + a [glycerolipid]-oleate
   Genes: 1048
Subsystem: dimorphecolate biosynthesis

1. no name ENZRXN-22916
   H2O + 4-sulfophenyl acetate → 4-sulfophenol + H+ (PROTON_CCO-CYTOSOL) + acetate
   Genes: 4478
Subsystem: 3-(4-sulfophenyl)butanoate degradation

1. no name ENZRXN-17362
   N5-hydroxy-L-ornithine + acetyl-CoA → CoA + N5-acetyl-N5-hydroxy-L-ornithine
   Genes: 2870 or 3399
2. no name ENZRXN-23233
   Fe3+ + 3 N5-acetyl-N5-hydroxy-L-ornithine + 3 ATP (ATP_CCO-CYTOSOL) + 3 glycine (GLY_CCO-CYTOSOL) → 6 H+ (PROTON_CCO-CYTOSOL) + 3 H2O + ferrichrome + 3 diphosphate + 3 AMP
   Genes: 6182
Subsystem: ferrichrome biosynthesis

1. dihydropterin deaminase
   H2O + H+ (PROTON_CCO-CYTOSOL) + 7,8-dihydropterin → 7,8-dihydrolumazine + ammonium (AMMONIUM_CCO-CYTOSOL)
   Genes: 3285 or 4392
Subsystem: drosopterin and aurodrosopterin biosynthesis

1. no name ENZRXN-20870
   L-aspartate (L-ASPARTATE_CCO-CYTOSOL) + 2-oxoglutarate ⇌ L-glutamate (GLT_CCO-CYTOSOL) + oxaloacetate (OXALACETIC_ACID_CCO-CYTOSOL)
   Genes: 3905
Subsystem: C4 photosynthetic carbon assimilation cycle, NAD-ME type

1. no name ENZRXN0-279
   ATP (ATP_CCO-CYTOSOL) + beta-nicotinamide D-ribonucleotide + H+ (PROTON_CCO-CYTOSOL) → diphosphate + NAD+
   Genes: 8764
2. no name NICOTINATEPRIBOSYLTRANS-ENZRXN
   H2O + 5-phospho-alpha-D-ribose 1-diphosphate + nicotinate + ATP (ATP_CCO-CYTOSOL) → beta-nicotinate D-ribonucleotide + diphosphate + ADP (ADP_CCO-CYTOSOL) + phosphate (Pi_CCO-CYTOSOL)
   Genes: 5895
Subsystem: superpathway of NAD biosynthesis in eukaryotes

1. no name ENZRXN66-488
   uridine (URIDINE_CCO-CYTOSOL) + ATP (ATP_CCO-CYTOSOL) → UMP + H+ (PROTON_CCO-CYTOSOL) + ADP (ADP_CCO-CYTOSOL)
   Genes: 6913
Subsystem: pyrimidine ribonucleosides salvage I

1. no name ENZRXN-16193
   phenol + NADPH + H+ (PROTON_CCO-CYTOSOL) + oxygen (OXYGEN-MOLECULE_CCO-CYTOSOL) → NADP+ + H2O + catechol
   Genes: 4389
Subsystem: phenol degradation I (aerobic)

1. no name ENZRXN0-2802
   H2O + L-glutamine (GLN_CCO-CYTOSOL) → L-glutamate (GLT_CCO-CYTOSOL) + ammonium (AMMONIUM_CCO-CYTOSOL)
   Genes: 5015
2. no name ENZRXN-10941
   L-proline (PRO_CCO-CYTOSOL) + an electron-transfer quinone → (S)-1-pyrroline-5-carboxylate + H+ (PROTON_CCO-CYTOSOL) + an electron-transfer quinol
   Genes: 8782
Subsystem: L-citrulline biosynthesis

1. no name ENZRXN66-19018
   a trans2,cis-5-dienoyl-CoA → a trans3,cis-5-dienoyl-CoA
   Genes: 3542
Subsystem: fatty acid beta-oxidation V (unsaturated, odd number, di-isomerase-dependent)

1. no name ENZRXN-23126
   alpha-cyclopiazonate + oxygen (OXYGEN-MOLECULE_CCO-CYTOSOL) + NAD(P)H + H+ (PROTON_CCO-CYTOSOL) → NAD(P)+ + 2-oxocyclopiazonate + H2O
   Genes: 7177
Subsystem: alpha-cyclopiazonate detoxification

1. no name PYRROLINECARBDEHYDROG-ENZRXN
   NAD+ + H2O + L-glutamate-5-semialdehyde → 2 H+ (PROTON_CCO-CYTOSOL) + L-glutamate (GLT_CCO-CYTOSOL) + NADH
   Genes: 8783
Subsystem: L-arginine degradation I (arginase pathway)

1. no name ENZRXN-16873
   glutarate semialdehyde + H2O + NADP+ → glutarate + NADPH + 2 H+ (PROTON_CCO-CYTOSOL)
   Genes: 5578
2. no name ENZRXN-21947
   glutarate + succinyl-CoA → glutaryl-CoA + succinate (SUC_CCO-CYTOSOL)
   Genes: 2594
Subsystem: L-lysine degradation IV

1. no name ENZRXN-12526
   CoA + 2-oxobutanoate + NAD+ → propanoyl-CoA + NADH + CO2
   Genes: 9016 and 1692 and 8508 and 8775
Subsystem: 2-oxobutanoate degradation I

1. no name ENZRXN66-1508
   prostaglandin F2alpha + NADP+ ⇌ NADPH + prostaglandin D2 + H+ (PROTON_CCO-CYTOSOL)
   Genes: 5110
Subsystem: C20 prostanoid biosynthesis

1. no name ENZRXN-17380
   L-quinate + NAD+ → NADH + 3-dehydroquinate + H+ (PROTON_CCO-CYTOSOL)
   Genes: 7215
Subsystem: quinate degradation II

1. no name ENZRXN3O-11309
   NADH + ATP (ATP_CCO-CYTOSOL) → H+ (PROTON_CCO-CYTOSOL) + ADP (ADP_CCO-CYTOSOL) + NADPH
   Genes: 4618
2. no name UDHA-ENZRXN
   NAD+ + NADPH → NADP+ + NADH
   Genes: 9837
Subsystem: NAD/NADH phosphorylation and dephosphorylation

1. no name ENZRXN-13285
   a reduced electron acceptor + MoO2-molybdopterin cofactor + L-cysteine (CYS_CCO-CYTOSOL) → H2O + L-alanine (L-ALPHA-ALANINE_CCO-CYTOSOL) + thio-molybdenum cofactor + an oxidized electron acceptor
   Genes: 5455
Subsystem: thio-molybdenum cofactor biosynthesis